Organism: Nordella HKS 07, genome GCF_011046735.1 (Alphaproteobacteria); 9 of 11 orthologous groups of one pathway present.

- Gdh, Glucose 1-dehydrogenase (COG1063; EC 1.1.1.47): G5V57_RS23900 (WP_165170065.1, 345 aa), G5V57_RS27580 (WP_165171423.1, 342 aa)
- Gld, Glucose 1-dehydrogenase (COG2303; EC 1.1.5.9): G5V57_RS04230 (WP_165166344.1, 551 aa), G5V57_RS08790 (WP_165167141.1, 537 aa), G5V57_RS12515 (WP_246737687.1, 533 aa), G5V57_RS13265 (WP_165167963.1, 535 aa), G5V57_RS17370 (WP_165168851.1, 538 aa), G5V57_RS18235 (WP_165168994.1, 1119 aa), G5V57_RS19510 (WP_165169228.1, 536 aa), G5V57_RS21980 (WP_165169678.1, 475 aa), G5V57_RS22515 (WP_165169775.1, 525 aa), G5V57_RS24630 (WP_165170334.1, 527 aa), G5V57_RS27365 (WP_206530107.1, 406 aa), G5V57_RS34005 (WP_206530106.1, 140 aa), G5V57_RS34065 (WP_246737471.1, 222 aa), G5V57_RS34070 (WP_246737472.1, 333 aa)
- Gnl, Gluconolactonase (COG3386; EC 3.1.1.17): G5V57_RS00350 (WP_165165581.1, 293 aa), G5V57_RS02695 (WP_165166079.1, 306 aa), G5V57_RS02710 (WP_165166081.1, 142 aa), G5V57_RS06395 (WP_165166715.1, 297 aa), G5V57_RS07090 (WP_165166844.1, 309 aa), G5V57_RS10115 (WP_165167377.1, 305 aa), G5V57_RS11715 (WP_165167688.1, 291 aa)
- GntF, Gluconate kinase (COG1070; EC 2.7.1.12): G5V57_RS01490 (WP_165165872.1, 480 aa), G5V57_RS07830 (WP_165166971.1, 521 aa), G5V57_RS09340 (WP_165167236.1, 426 aa), G5V57_RS09370 (WP_165167242.1, 507 aa), G5V57_RS09435 (WP_165167251.1, 317 aa), G5V57_RS11750 (WP_165167695.1, 485 aa), G5V57_RS12720 (WP_165167868.1, 502 aa), G5V57_RS15280 (WP_165168388.1, 487 aa), G5V57_RS20315 (WP_165169372.1, 511 aa), G5V57_RS20345 (WP_165169377.1, 490 aa)
- Gad, Gluconate dehydratase (COG4948; EC 4.2.1.39): G5V57_RS00270 (WP_165165556.1, 387 aa), G5V57_RS00290 (WP_165165560.1, 406 aa), G5V57_RS02510 (WP_165166048.1, 391 aa), G5V57_RS02640 (WP_165166069.1, 386 aa), G5V57_RS06295 (WP_165166699.1, 379 aa), G5V57_RS08465 (WP_165167083.1, 389 aa), G5V57_RS12480 (WP_165167822.1, 373 aa), G5V57_RS12510 (WP_165167828.1, 367 aa), G5V57_RS20170 (WP_165169344.1, 378 aa), G5V57_RS25645 (WP_165170680.1, 397 aa), G5V57_RS31205 (WP_165172721.1, 327 aa), G5V57_RS32760 (WP_165174370.1, 390 aa), G5V57_RS33795 (WP_165173640.1, 406 aa)
- CutA, Glyceraldehyde dehydrogenase large chain (COG1529; EC 1.2.99.8): G5V57_RS03845 (WP_165166275.1, 757 aa), G5V57_RS24075 (WP_165170131.1, 765 aa), G5V57_RS30460 (WP_165172440.1, 787 aa), G5V57_RS34825 (WP_165167811.1, 455 aa), G5V57_RS34830 (WP_165167812.1, 333 aa)
- CutB, Glyceraldehyde dehydrogenase medium chain (COG1319; EC 1.2.99.8): G5V57_RS03855 (WP_165166277.1, 285 aa), G5V57_RS12410 (WP_165167809.1, 267 aa), G5V57_RS24070 (WP_165170129.1, 327 aa), G5V57_RS30455 (WP_165172438.1, 264 aa)
- CutC, Glyceraldehyde dehydrogenase small chain (COG2080; EC 1.2.99.8): G5V57_RS03850 (WP_165166276.1, 158 aa), G5V57_RS12415 (WP_165167810.1, 163 aa), G5V57_RS24065 (WP_165170127.1, 158 aa), G5V57_RS30465 (WP_165172442.1, 154 aa)
- GckA, Glycerate 2-kinase (COG2379; EC 2.7.1.165): G5V57_RS32990 (WP_165173368.1, 407 aa)
Not found in this genome: GntK (COG3265), GarK (COG1929)

Pathway or system: Non-phosphorylated Entner-Doudoroff pathway.
